L-isoleucine biosynthesis in Malassezia sympodialis ATCC 42132

Class: Amino-acid biosynthesis. Proteins placed by automatic annotation (unreviewed entries).

Sub-pathway: 2-oxobutanoate from L-threonine
Step 1 of 1: threonine ammonia-lyase (EC 4.3.1.19). Genes: ILV1 (MSYG_1067, M5EPW5)
  L-threonine = 2-oxobutanoate + NH4(+) [RHEA:22108]

Sub-pathway: L-isoleucine from 2-oxobutanoate
Step 1 of 4: acetolactate synthase (EC 2.2.1.6). Genes: ILV2 (MSYG_1274, A0A1M8A3C8)
  2 pyruvate + H(+) = (2S)-2-acetolactate + CO2 [RHEA:25249]
Step 2 of 4: ketol-acid reductoisomerase (NADP(+)) (EC 1.1.1.86); ketol-acid reductoisomerase [NAD(P)(+)] (EC 1.1.1.383). Genes: ILV5 (MSYG_4196, M5EBW5)
  (2R)-2,3-dihydroxy-3-methylbutanoate + NADP(+) = (2S)-2-acetolactate + NADPH + H(+) [RHEA:22068]
  (2R,3R)-2,3-dihydroxy-3-methylpentanoate + NADP(+) = (S)-2-ethyl-2-hydroxy-3-oxobutanoate + NADPH + H(+) [RHEA:13493]
Step 3 of 4: dihydroxy-acid dehydratase (EC 4.2.1.9). Genes: ILV3 (MSYG_1617, A0A1M8A4A9)
  (2R,3R)-2,3-dihydroxy-3-methylpentanoate = (S)-3-methyl-2-oxopentanoate + H2O [RHEA:27694]
  (2R)-2,3-dihydroxy-3-methylbutanoate = 3-methyl-2-oxobutanoate + H2O [RHEA:24809]

Not placed at a step:
Other members. Genes: ILV6 (MSYG_4056, A0A1M8AB55)
